Riboflavin biosynthesis in Polytolypa hystricis UAMH7299

Class: Cofactor biosynthesis. Proteins placed by automatic annotation (unreviewed entries).

Sub-pathway: 2-hydroxy-3-oxobutyl phosphate from D-ribulose 5-phosphate
Step 1 of 1: 3,4-dihydroxy-2-butanone-4-phosphate synthase (EC 4.1.99.12). Genes: AJ80_06552 (A0A2B7XVM4)
  D-ribulose 5-phosphate = (2S)-2-hydroxy-3-oxobutyl phosphate + formate + H(+) [RHEA:18457]

Sub-pathway: riboflavin from 2-hydroxy-3-oxobutyl phosphate and 5-amino-6-(D-ribitylamino)uracil
Step 1 of 2: 6,7-dimethyl-8-ribityllumazine synthase (EC 2.5.1.78). Genes: AJ80_07392 (A0A2B7XPY2)
  (2S)-2-hydroxy-3-oxobutyl phosphate + 5-amino-6-(D-ribitylamino)uracil = 6,7-dimethyl-8-(1-D-ribityl)lumazine + phosphate + 2 H2O + H(+) [RHEA:26152]
